A KEGG organism pathway
Organism: Pseudomonas kribbensis (Prokaryotes > Bacteria > other Gammaproteobacteria > Pseudomonas)
Genes are placed on KEGG's reference pathway by orthology. The organism may not use every step.
Only part of this genome's gene assignments is listed here.

Reaction sequence 1:
Step 1: 5-Phospho-alpha-D-ribose 1-diphosphate + L-Glutamine => 5-Phosphoribosylamine. 5-Phosphoribosylamine + Diphosphate + L-Glutamate <=> L-Glutamine + 5-Phospho-alpha-D-ribose 1-diphosphate + H2O (R01072, EC 2.4.2.14). Catalysed by amidophosphoribosyltransferase: DLD99_10355.
Step 2: 5-Phosphoribosylamine => 5'-Phosphoribosylglycinamide. ATP + 5-Phosphoribosylamine + Glycine <=> ADP + Orthophosphate + 5'-Phosphoribosylglycinamide (R04144, EC 6.3.4.13). Catalysed by phosphoribosylamine---glycine ligase: DLD99_03410.
Step 3: 5'-Phosphoribosylglycinamide => 5'-Phosphoribosyl-N-formylglycinamide. 10-Formyltetrahydrofolate + 5'-Phosphoribosylglycinamide <=> Tetrahydrofolate + 5'-Phosphoribosyl-N-formylglycinamide (R04325, EC 2.1.2.2). Catalysed by phosphoribosylglycinamide formyltransferase 1: DLD99_08960. Alternatively: Formate + ATP + 5'-Phosphoribosylglycinamide <=> ADP + Orthophosphate + 5'-Phosphoribosyl-N-formylglycinamide (R06974, EC 6.3.1.21). Catalysed by phosphoribosylglycinamide formyltransferase 2: purT (DLD99_05430).
Step 4: 5'-Phosphoribosyl-N-formylglycinamide => 2-(Formamido)-N1-(5'-phosphoribosyl)acetamidine. ATP + 5'-Phosphoribosyl-N-formylglycinamide + L-Glutamine + H2O <=> ADP + Orthophosphate + 2-(Formamido)-N1-(5'-phosphoribosyl)acetamidine + L-Glutamate (R04463, EC 6.3.5.3). Catalysed by phosphoribosylformylglycinamidine synthase: DLD99_05365.
Step 5: 2-(Formamido)-N1-(5'-phosphoribosyl)acetamidine => Aminoimidazole ribotide. ATP + 2-(Formamido)-N1-(5'-phosphoribosyl)acetamidine <=> ADP + Orthophosphate + Aminoimidazole ribotide (R04208, EC 6.3.3.1). Catalysed by phosphoribosylformylglycinamidine cyclo-ligase: DLD99_08965.
Step 6: Aminoimidazole ribotide => 5-Carboxyamino-1-(5-phospho-D-ribosyl)imidazole. ATP + Aminoimidazole ribotide + HCO3- <=> ADP + Orthophosphate + 5-Carboxyamino-1-(5-phospho-D-ribosyl)imidazole (R07404, EC 6.3.4.18). Catalysed by 5-(carboxyamino)imidazole ribonucleotide synthase: DLD99_28540.
Step 7: 5-Carboxyamino-1-(5-phospho-D-ribosyl)imidazole <=> 1-(5-Phospho-D-ribosyl)-5-amino-4-imidazolecarboxylate (R07405, EC 5.4.99.18). Catalysed by 5-(carboxyamino)imidazole ribonucleotide mutase: purE (DLD99_28545).
Step 8: 1-(5-Phospho-D-ribosyl)-5-amino-4-imidazolecarboxylate <=> 1-(5'-Phosphoribosyl)-5-amino-4-(N-succinocarboxamide)-imidazole. ATP + 1-(5-Phospho-D-ribosyl)-5-amino-4-imidazolecarboxylate + L-Aspartate <=> ADP + Orthophosphate + 1-(5'-Phosphoribosyl)-5-amino-4-(N-succinocarboxamide)-imidazole (R04591, EC 6.3.2.6). Catalysed by phosphoribosylaminoimidazole-succinocarboxamide synthase: DLD99_07615.
Step 9: 1-(5'-Phosphoribosyl)-5-amino-4-(N-succinocarboxamide)-imidazole <=> 1-(5'-Phosphoribosyl)-5-amino-4-imidazolecarboxamide. 1-(5'-Phosphoribosyl)-5-amino-4-(N-succinocarboxamide)-imidazole <=> Fumarate + 1-(5'-Phosphoribosyl)-5-amino-4-imidazolecarboxamide (R04559, EC 4.3.2.2). Catalysed by adenylosuccinate lyase: DLD99_17975.
Step 10: 1-(5'-Phosphoribosyl)-5-amino-4-imidazolecarboxamide => 1-(5'-Phosphoribosyl)-5-formamido-4-imidazolecarboxamide. 10-Formyltetrahydrofolate + 1-(5'-Phosphoribosyl)-5-amino-4-imidazolecarboxamide <=> Tetrahydrofolate + 1-(5'-Phosphoribosyl)-5-formamido-4-imidazolecarboxamide (R04560, EC 2.1.2.3). Catalysed by phosphoribosylaminoimidazolecarboxamide formyltransferase / IMP cyclohydrolase: purH (DLD99_03415).
Step 11: 1-(5'-Phosphoribosyl)-5-formamido-4-imidazolecarboxamide <=> IMP. IMP + H2O <=> 1-(5'-Phosphoribosyl)-5-formamido-4-imidazolecarboxamide (R01127, EC 3.5.4.10). Catalysed by phosphoribosylaminoimidazolecarboxamide formyltransferase / IMP cyclohydrolase: purH.

Reaction sequence 2 (genes listed for only part of it):
Step 1: AMP => IMP. Reaction R00181.
Step 2: IMP => Inosine. IMP + H2O <=> Inosine + Orthophosphate (R01126, EC 3.1.3.5). Catalysed by 5'-nucleotidase: DLD99_20120; 5'/3'-nucleotidase: DLD99_06405, DLD99_14710.
Step 3: From the substrate of step 1: AMP => Adenosine. AMP + H2O <=> Adenosine + Orthophosphate (R00183, EC 3.1.3.5). Catalysed by 5'-nucleotidase: DLD99_20120; 5'/3'-nucleotidase: DLD99_06405, DLD99_14710.
Step 4: Adenosine => Inosine. Adenosine + H2O <=> Inosine + Ammonia (R01560, EC 3.5.4.4). Catalysed by purine-nucleoside/S-methyl-5'-thioadenosine phosphorylase / adenosine deaminase: pgeF (DLD99_24615).
Step 5: Inosine <=> Hypoxanthine. Inosine + Orthophosphate <=> Hypoxanthine + alpha-D-Ribose 1-phosphate (R01863, EC 2.4.2.1). Catalysed by purine-nucleoside/S-methyl-5'-thioadenosine phosphorylase / adenosine deaminase: pgeF; purine/pyrimidine-nucleoside phosphorylase: DLD99_19855.
Step 6: Hypoxanthine => Xanthine. Hypoxanthine + NAD+ + H2O <=> Xanthine + NADH + H+ (R01768, EC 1.17.1.4). Catalysed by xanthine dehydrogenase YagR molybdenum-binding subunit: DLD99_11205; xanthine dehydrogenase YagS FAD-binding subunit: DLD99_11210; xanthine dehydrogenase small subunit: xdhA (DLD99_09835); xanthine dehydrogenase large subunit: xdhB (DLD99_09830); xanthine dehydrogenase YagT iron-sulfur-binding subunit: DLD99_11215.
Step 7: Xanthine => Urate. Xanthine + NAD+ + H2O <=> Urate + NADH + H+ (R02103, EC 1.17.1.4). Catalysed by xanthine dehydrogenase YagR molybdenum-binding subunit: DLD99_11205; xanthine dehydrogenase YagS FAD-binding subunit: DLD99_11210; xanthine dehydrogenase small subunit: xdhA; xanthine dehydrogenase large subunit: xdhB; xanthine dehydrogenase YagT iron-sulfur-binding subunit: DLD99_11215.

Reaction sequence 3:
Step 1: IMP => Xanthosine 5'-phosphate. IMP + NAD+ + H2O <=> Xanthosine 5'-phosphate + NADH + H+ (R01130, EC 1.1.1.205). Catalysed by IMP dehydrogenase: DLD99_23285.
Step 2: Xanthosine 5'-phosphate => GMP. ATP + Xanthosine 5'-phosphate + Ammonia <=> AMP + Diphosphate + GMP (R01230, EC 6.3.5.2). Catalysed by GMP synthase (glutamine-hydrolysing): DLD99_23280. Alternatively: ATP + Xanthosine 5'-phosphate + L-Glutamine + H2O <=> AMP + Diphosphate + GMP + L-Glutamate (R01231, EC 6.3.5.2). Catalysed by GMP synthase (glutamine-hydrolysing): DLD99_23280.
Step 3: GMP <=> GDP. ATP + GMP <=> ADP + GDP (R00332, EC 2.7.4.8). Catalysed by guanylate kinase: DLD99_28175.
Step 4: GDP <=> GTP. ATP + GDP <=> ADP + GTP (R00330, EC 2.7.4.6). Catalysed by nucleoside-diphosphate kinase: DLD99_23380.

Reaction sequence 4:
Step 1: IMP => N6-(1,2-Dicarboxyethyl)-AMP. GTP + IMP + L-Aspartate <=> GDP + Orthophosphate + N6-(1,2-Dicarboxyethyl)-AMP (R01135, EC 6.3.4.4). Catalysed by adenylosuccinate synthase: DLD99_02945.
Step 2: N6-(1,2-Dicarboxyethyl)-AMP => AMP. N6-(1,2-Dicarboxyethyl)-AMP <=> Fumarate + AMP (R01083, EC 4.3.2.2). Catalysed by adenylosuccinate lyase: DLD99_17975.
Step 3: AMP <=> ADP. ATP + AMP <=> 2 ADP (R00127, EC 2.7.4.3). Catalysed by adenylate kinase: DLD99_05745.
Step 4: ADP <=> ATP. ATP + NDP <=> ADP + Nucleoside triphosphate (R00331, EC 2.7.4.6). Catalysed by nucleoside-diphosphate kinase: DLD99_23380.

Reaction sequence 5:
Step 1: ADP => dADP. dADP + Thioredoxin disulfide + H2O <=> Thioredoxin + ADP (R02017, EC 1.17.4.1). Catalysed by ribonucleoside-diphosphate reductase alpha chain: DLD99_21285; ribonucleoside-diphosphate reductase beta chain: DLD99_21650.
Step 2: dADP <=> dATP. ATP + dADP <=> ADP + dATP (R01137, EC 2.7.4.6). Catalysed by nucleoside-diphosphate kinase: DLD99_23380.
Step 3: New starting compound: GDP => dGDP. dGDP + Thioredoxin disulfide + H2O <=> GDP + Thioredoxin (R02019, EC 1.17.4.1). Catalysed by ribonucleoside-diphosphate reductase alpha chain: DLD99_21285; ribonucleoside-diphosphate reductase beta chain: DLD99_21650.
Step 4: dGDP <=> dGTP. ATP + dGDP <=> ADP + dGTP (R01857, EC 2.7.4.6). Catalysed by nucleoside-diphosphate kinase: DLD99_23380.
Step 5: New starting compound: CDP => dCDP. dCDP + Thioredoxin disulfide + H2O <=> Thioredoxin + CDP (R02024, EC 1.17.4.1). Catalysed by ribonucleoside-diphosphate reductase alpha chain: DLD99_21285; ribonucleoside-diphosphate reductase beta chain: DLD99_21650.
Step 6: dCDP => dCTP. ATP + dCDP <=> ADP + dCTP (R02326, EC 2.7.4.6). Catalysed by nucleoside-diphosphate kinase: DLD99_23380.
Step 7: New starting compound: UDP => dUDP. dUDP + Thioredoxin disulfide + H2O <=> Thioredoxin + UDP (R02018, EC 1.17.4.1). Catalysed by ribonucleoside-diphosphate reductase alpha chain: DLD99_21285; ribonucleoside-diphosphate reductase beta chain: DLD99_21650.
Step 8: dUDP => dUTP. ATP + dUDP <=> ADP + dUTP (R02331, EC 2.7.4.6). Catalysed by nucleoside-diphosphate kinase: DLD99_23380.

Reaction sequence 6:
Step 1: GMP => Guanosine. GMP + H2O <=> Guanosine + Orthophosphate (R01227, EC 3.1.3.5). Catalysed by 5'-nucleotidase: DLD99_20120; 5'/3'-nucleotidase: DLD99_06405, DLD99_14710.
Step 2: Guanosine <=> Guanine. Guanosine + Orthophosphate <=> Guanine + alpha-D-Ribose 1-phosphate (R02147, EC 2.4.2.1). Catalysed by purine-nucleoside/S-methyl-5'-thioadenosine phosphorylase / adenosine deaminase: pgeF; purine/pyrimidine-nucleoside phosphorylase: DLD99_19855.
Step 3: Guanine => Xanthine. Guanine + H2O <=> Xanthine + Ammonia (R01676, EC 3.5.4.3). Catalysed by guanine deaminase: guaD (DLD99_09820).
Step 4: Xanthine => Urate. Reaction R02103 (DLD99_11205, DLD99_11210, xdhA, xdhB, DLD99_11215), as in step 7 of reaction sequence 2.

Reaction sequence 7 (genes listed for only part of it):
Step 1: Xanthine => Urate. Reaction R02103 (DLD99_11205, DLD99_11210, xdhA, xdhB, DLD99_11215), as in step 7 of reaction sequence 2.
Step 2: Urate => 5-Hydroxyisourate. Reaction R02106 or R09514.
Step 3: 5-Hydroxyisourate => 5-Hydroxy-2-oxo-4-ureido-2,5-dihydro-1H-imidazole-5-carboxylate. 5-Hydroxyisourate + H2O <=> 5-Hydroxy-2-oxo-4-ureido-2,5-dihydro-1H-imidazole-5-carboxylate (R06601, EC 3.5.2.17). Catalysed by 5-hydroxyisourate hydrolase: uraH (DLD99_01015), uraH (DLD99_09375).
Step 4: 5-Hydroxy-2-oxo-4-ureido-2,5-dihydro-1H-imidazole-5-carboxylate => (S)-Allantoin. 5-Hydroxy-2-oxo-4-ureido-2,5-dihydro-1H-imidazole-5-carboxylate <=> (S)-Allantoin + CO2 (R06604, EC 4.1.1.97). Catalysed by 2-oxo-4-hydroxy-4-carboxy-5-ureidoimidazoline decarboxylase: uraD (DLD99_09360).
Step 5: (S)-Allantoin <=> Allantoate. (S)-Allantoin + H2O <=> Allantoate (R02425, EC 3.5.2.5). Catalysed by allantoinase: puuE (DLD99_09365).
Step 6: Allantoate <=> Urea. Allantoate + H2O <=> (S)-Ureidoglycolate + Urea (R02422, EC 3.5.3.4). Catalysed by allantoicase: alc (DLD99_09355).

Further reactions:
  D-Ribose 5-phosphate => 5-Phospho-alpha-D-ribose 1-diphosphate. ATP + D-Ribose 5-phosphate <=> AMP + 5-Phospho-alpha-D-ribose 1-diphosphate (R01049, EC 2.7.6.1). Catalysed by ribose-phosphate pyrophosphokinase: DLD99_24135.
  1-(5'-Phosphoribosyl)-5-amino-4-imidazolecarboxamide <=> 5-Amino-4-imidazolecarboxyamide. 1-(5'-Phosphoribosyl)-5-amino-4-imidazolecarboxamide + Diphosphate <=> 5-Amino-4-imidazolecarboxyamide + 5-Phospho-alpha-D-ribose 1-diphosphate (R04378, EC 2.4.2.7). Catalysed by adenine phosphoribosyltransferase: DLD99_09905.
  AMP => Adenine. AMP + H2O <=> Adenine + D-Ribose 5-phosphate (R00182, EC 3.2.2.4). Catalysed by AMP nucleosidase: amn (DLD99_25145); pyrimidine/purine-5'-nucleotide nucleosidase: DLD99_16745.
  Adenine => Hypoxanthine. Adenine + H2O <=> Hypoxanthine + Ammonia (R01244, EC 3.5.4.2). Catalysed by adenine deaminase: DLD99_03700.
  Hypoxanthine => IMP. IMP + Diphosphate <=> Hypoxanthine + 5-Phospho-alpha-D-ribose 1-diphosphate (R01132, EC 2.4.2.8). Catalysed by hypoxanthine phosphoribosyltransferase: DLD99_24000.
  dAMP <=> dADP. ATP + dAMP <=> ADP + dADP (R01547, EC 2.7.4.3). Catalysed by adenylate kinase: DLD99_05745.
  dAMP <=> Deoxyadenosine. dAMP + H2O <=> Deoxyadenosine + Orthophosphate (R02088, EC 3.1.3.5). Catalysed by 5'-nucleotidase: DLD99_20120; 5'/3'-nucleotidase: DLD99_06405, DLD99_14710.
  AMP <=> Adenine. AMP + Diphosphate <=> Adenine + 5-Phospho-alpha-D-ribose 1-diphosphate (R00190, EC 2.4.2.7). Catalysed by adenine phosphoribosyltransferase: DLD99_09905.
  Adenosine <=> Adenine. Adenosine + Orthophosphate <=> Adenine + alpha-D-Ribose 1-phosphate (R01561, EC 2.4.2.1). Catalysed by purine-nucleoside/S-methyl-5'-thioadenosine phosphorylase / adenosine deaminase: pgeF; purine/pyrimidine-nucleoside phosphorylase: DLD99_19855.
  Xanthine => Xanthosine 5'-phosphate. Xanthosine 5'-phosphate + Diphosphate <=> Xanthine + 5-Phospho-alpha-D-ribose 1-diphosphate (R02142, EC 2.4.2.22, 2.4.2.8). Catalysed by hypoxanthine phosphoribosyltransferase: DLD99_24000; xanthine phosphoribosyltransferase: DLD99_28025.
  Xanthosine 5'-phosphate => Xanthosine. Xanthosine 5'-phosphate + H2O <=> Xanthosine + Orthophosphate (R02719, EC 3.1.3.5). Catalysed by 5'-nucleotidase: DLD99_20120; 5'/3'-nucleotidase: DLD99_06405, DLD99_14710.
  Xanthosine <=> Xanthine. Xanthosine + Orthophosphate <=> Xanthine + alpha-D-Ribose 1-phosphate (R02297, EC 2.4.2.1). Catalysed by purine/pyrimidine-nucleoside phosphorylase: DLD99_19855.
  (S)-Allantoin <=> (R)(-)-Allantoin (R03925, EC 5.1.99.3). Catalysed by allantoin racemase: DLD99_09615.
  (S)-Ureidoglycolate <=> Urea + Glyoxylate. (S)-Ureidoglycolate <=> Glyoxylate + Urea (R00776, EC 4.3.2.3). Catalysed by ureidoglycolate lyase: DLD99_09350.
  Urea => HCO3- + Ammonia. Urea + 2 H2O <=> HCO3- + 2 Ammonia (R13420, EC 3.5.1.5). Catalysed by urease subunit alpha: ureC (DLD99_03245); urease subunit beta: DLD99_03250; urease subunit gamma: ureA (DLD99_03265).
  Carbamoyl phosphate => HCO3- + Ammonia. ATP + Ammonia + HCO3- <=> ADP + Carbamoyl phosphate + H2O (R00150, EC 2.7.2.2). Catalysed by carbamate kinase: arcC (DLD99_22160).
  P1,P4-Bis(5'-adenosyl)tetraphosphate => ADP. P1,P4-Bis(5'-adenosyl)tetraphosphate + H2O <=> 2 ADP (R00125, EC 3.6.1.41). Catalysed by bis(5'-nucleosyl)-tetraphosphatase (symmetrical): DLD99_26220.
  ATP => AMP. ATP + H2O <=> AMP + Diphosphate (R00087, EC 3.6.1.9). Catalysed by nucleoside triphosphate diphosphatase: DLD99_21140.
  ATP => 3',5'-Cyclic AMP. ATP <=> 3',5'-Cyclic AMP + Diphosphate (R00089, EC 4.6.1.1). Catalysed by adenylate cyclase, class 1: DLD99_27920.
  3',5'-Cyclic AMP => AMP. 3',5'-Cyclic AMP + H2O <=> AMP (R00191, EC 3.1.4.53). Catalysed by 3',5'-cyclic-AMP phosphodiesterase: DLD99_02795.
  Guanine => GMP. GMP + Diphosphate <=> Guanine + 5-Phospho-alpha-D-ribose 1-diphosphate (R01229, EC 2.4.2.22, 2.4.2.8). Catalysed by hypoxanthine phosphoribosyltransferase: DLD99_24000; xanthine phosphoribosyltransferase: DLD99_28025.
  dGTP => dGMP. dGTP + H2O <=> dGMP + Diphosphate (R01855, EC 3.6.1.-). Catalysed by XTP/dITP diphosphohydrolase: rdgB (DLD99_27120).
  dGMP <=> Deoxyguanosine. dGMP + H2O <=> Deoxyguanosine + Orthophosphate (R01968, EC 3.1.3.5). Catalysed by 5'-nucleotidase: DLD99_20120; 5'/3'-nucleotidase: DLD99_06405, DLD99_14710.
  dGMP <=> dGDP. ATP + dGMP <=> ADP + dGDP (R02090, EC 2.7.4.8). Catalysed by guanylate kinase: DLD99_28175.
  N6-Succino-2-amino-2'-deoxyadenylate => dZMP. N6-Succino-2-amino-2'-deoxyadenylate <=> dZMP + Fumarate (R12851, EC 4.3.2.2). Catalysed by adenylosuccinate lyase: DLD99_17975.
  dZMP => dZDP. dZMP + ATP <=> dZDP + ADP (R12852, EC 2.7.4.8). Catalysed by guanylate kinase: DLD99_28175.
  dZDP => dZTP. dZDP + ATP <=> dZTP + ADP (R12853, EC 2.7.4.6). Catalysed by nucleoside-diphosphate kinase: DLD99_23380.
  dGTP => Deoxyguanosine. dGTP + H2O <=> Deoxyguanosine + Triphosphate (R01856, EC 3.1.5.1). Catalysed by dGTPase: DLD99_19960.
  GTP => GMP. GTP + H2O <=> GMP + Diphosphate (R00426, EC 3.6.1.9). Catalysed by nucleoside triphosphate diphosphatase: DLD99_21140.
  GTP => Guanosine 3'-diphosphate 5'-triphosphate. ATP + GTP <=> AMP + Guanosine 3'-diphosphate 5'-triphosphate (R00429, EC 2.7.6.5). Catalysed by GTP pyrophosphokinase: DLD99_21145; GTP diphosphokinase / guanosine-3',5'-bis(diphosphate) 3'-diphosphatase: DLD99_28185.
  Guanosine 3'-diphosphate 5'-triphosphate <=> Guanosine 3',5'-bis(diphosphate). Guanosine 3'-diphosphate 5'-triphosphate + H2O <=> Guanosine 3',5'-bis(diphosphate) + Orthophosphate (R03409, EC 3.6.1.11, 3.6.1.40). Catalysed by exopolyphosphatase / guanosine-5'-triphosphate,3'-diphosphate pyrophosphatase: DLD99_16405, ppx (DLD99_27765).
  Guanosine 3',5'-bis(diphosphate) <=> GDP. Guanosine 3',5'-bis(diphosphate) + H2O <=> GDP + Diphosphate (R00336, EC 3.1.7.2). Catalysed by GTP diphosphokinase / guanosine-3',5'-bis(diphosphate) 3'-diphosphatase: DLD99_28185.
  GTP => 3',5'-Cyclic GMP. GTP <=> 3',5'-Cyclic GMP + Diphosphate (R00434, EC 4.6.1.1). Catalysed by adenylate cyclase, class 1: DLD99_27920.
  IDP <=> ITP. ATP + IDP <=> ADP + ITP (R00722, EC 2.7.4.6). Catalysed by nucleoside-diphosphate kinase: DLD99_23380.
  ITP => IMP. ITP + H2O <=> IMP + Diphosphate (R00720, EC 3.6.1.66). Catalysed by XTP/dITP diphosphohydrolase: rdgB; nucleoside triphosphate diphosphatase: DLD99_21140.
  ADP-ribose => D-Ribose 5-phosphate. ADP-ribose + H2O <=> AMP + D-Ribose 5-phosphate (R01054, EC 3.6.1.13, 3.6.1.-). Catalysed by ADP-ribose diphosphatase: nudF (DLD99_02785); ADP compounds hydrolase: DLD99_01450.
  alpha-D-Ribose 1-phosphate <=> D-Ribose 5-phosphate (R01057, EC 5.4.2.2). Catalysed by phosphoglucomutase: DLD99_13995; phosphomannomutase / phosphoglucomutase: DLD99_28135.
  XTP => Xanthosine 5'-phosphate. XTP + H2O <=> Xanthosine 5'-phosphate + Diphosphate (R02720, EC 3.6.1.66). Catalysed by XTP/dITP diphosphohydrolase: rdgB.
  dIDP <=> dITP. ATP + dIDP <=> ADP + dITP (R03530, EC 2.7.4.6). Catalysed by nucleoside-diphosphate kinase: DLD99_23380.
  dITP => 2'-Deoxyinosine 5'-phosphate. dITP + H2O <=> 2'-Deoxyinosine 5'-phosphate + Diphosphate (R03531, EC 3.6.1.66). Catalysed by XTP/dITP diphosphohydrolase: rdgB.
  3'-AMP => Adenosine. 3'-AMP + H2O <=> Adenosine + Orthophosphate (R01562, EC 3.1.3.6). Catalysed by 5'/3'-nucleotidase: DLD99_06405, DLD99_14710.
  Guanosine 3'-phosphate => Guanosine. Guanosine 3'-phosphate + H2O <=> Guanosine + Orthophosphate (R02148, EC 3.1.3.6). Catalysed by 5'/3'-nucleotidase: DLD99_06405, DLD99_14710.
  Sulfate => Adenylyl sulfate. ATP + Sulfate <=> Diphosphate + Adenylyl sulfate (R00529, EC 2.7.7.4). Catalysed by bifunctional enzyme CysN/CysC: DLD99_04780; sulfate adenylyltransferase subunit 2: DLD99_04775.
  Adenylyl sulfate => 3'-Phosphoadenylyl sulfate. ATP + Adenylyl sulfate <=> ADP + 3'-Phosphoadenylyl sulfate (R00509, EC 2.7.1.25). Catalysed by adenylylsulfate kinase: cysC (DLD99_00830), cysC (DLD99_02720); bifunctional enzyme CysN/CysC: DLD99_04780.

The pathway described above: Purine metabolism - Pseudomonas kribbensis
KEGG pathway pke00230
Class: Metabolism > Nucleotide metabolism

Modules complete in this genome:
  De novo purine biosynthesis, PRPP + glutamine => IMP (M00048)
  Adenine ribonucleotide biosynthesis, IMP => ADP,ATP (M00049)
  Guanine ribonucleotide biosynthesis, IMP => GDP,GTP (M00050)
  Deoxyribonucleotide biosynthesis, ADP/GDP/CDP/UDP => dATP/dGTP/dCTP/dUTP (M00053)
  PRPP biosynthesis, ribose-5P => PRPP (M00005)
  Guanine ribonucleotide degradation, GMP => Urate (M00959)
  Adenine ribonucleotide degradation, AMP => Urate (M00958)
